S-adenosyl-L-methionine biosynthesis in Tetrabaena socialis

Class: Amino-acid biosynthesis. Proteins placed by automatic annotation (unreviewed entries).

Sub-pathway: S-adenosyl-L-methionine from L-methionine
Step 1 of 1: methionine adenosyltransferase (EC 2.5.1.6). Genes: TSOC_013814 (A0A2J7ZJC6)
  L-methionine + ATP + H2O = S-adenosyl-L-methionine + phosphate + diphosphate [RHEA:21080]
